Neddylation

Organism: Rattus norvegicus
Source: Reactome R-RNO-8951664

Inferred computationally, by protein orthology, from the curated human pathway; names of forms and residue numbers follow that pathway's proteins.

PMID: 18782863, 10713156, 11818338, 19245792, 25314029, 9790970, 21940857, 19748355, 26632597, 22767593, 19784069, 22836579, 20832729, 15242646, 22405651, 16735510, 15694336, 21779466, 18247557, 12740388, 20101219, 12904573, 17098746, 24821572, 18274552, 23453757, 23201271, 25531226, 14690597, 12504025, 10597293, 24232186, 23394999, 11483504, 15361859, 10921923, 22748924, 16980297, 19250909, 24949976, 18206966, 23290524, 12183637, 18926707, 10781063, 20029837, 26906416, 17301054, 12759363, 23001041

Part of: Post-translational protein modification

Steps in order:

Reaction 1: CAND1 binds CRL4 E3 ubiquitin ligase in the nucleus
Inputs: RBX1:CUL4:DDB1:DCAFs + CAND1
Outputs: CRL4 E3 ubiquitin ligase:CAND1
Compartment: nucleoplasm
Where:
  RBX1:CUL4:DDB1:DCAFs = complex of CUL4, RBX1, DCAF protein, DDB1
  CUL4 = any of F7FNG5, CUL4B
  DCAF protein = any of Cop1, DDB2, DTL, DCAF6, B2RZ68, WDTC1, DCAF13, DCAF17, DDA1, DCAF11, RBBP7, RBBP5, WDR5, DCAF10, DCAF4, DCAF5, DCAF8
  CRL4 E3 ubiquitin ligase:CAND1 = complex of RBX1:CUL4:DDB1:DCAFs, CAND1
PMID: 18805092, 18851830, 23535663, 21863050, 11961546, 23453757, 12504026, 21463634, 15688063, 15537541, 19748355, 23535662, 12504025, 12609982
Followed by: step 2

Reaction 2: COMMDs displace CAND1 from CRL4 E3 ubiquitin ligase complex
Inputs: CRL4 E3 ubiquitin ligase:CAND1 + COMMDs:CCDC22
Outputs: CAND1 + CRL4 E3 ubiquitin ligase:COMMDs:CCDC22
Compartment: nucleoplasm
Where:
  COMMDs:CCDC22 = complex of COMMDs, CCDC22
  COMMDs = any of A0A8I6A5I4, COMMD2, COMMD3, COMMD4, COMMD5, COMMD6, COMMD7, COMMD8, COMMD9(2-198), Commd10
  CRL4 E3 ubiquitin ligase:COMMDs:CCDC22 = complex of RBX1:CUL4:DDB1:DCAFs, COMMDs:CCDC22
PMID: 23563313, 17183367, 15799966, 17497243, 21778237, 25355947
Followed by: step 19

Reaction 3: CAND1 binds cytosolic CRL E3 ubiquitin ligases
Inputs: CRL E3 ubiquitin ligases + CAND1
Outputs: CRL E3 ubiquitin ligase:CAND1
Compartment: cytosol
Where:
  CRL E3 ubiquitin ligases = any of SCF E3 ubiquitin ligase, CRL2 E3 ubiquitin ligase, RBX1:CUL3:BTB, CRL5 E3 ubiquitin ligase
  SCF E3 ubiquitin ligase = complex of SKP1, RBX1, CUL1, F-box protein
  F-box protein = any of BTRC, CCNF, B2GUZ0, FBXL3, FBXL4, FBXL5, FBXL7, FBXL15, FBXL16, FBXL19, FBXL21, FBXO2, FBXO4, FBXO6, FBXO7, FBXO9, FBXO10, FBXO11, FBXO15, FBXO17, FBXO21, FBXO22, FBXO27, FBXO30, FBXO31, FBXO32, FBXO40, FBXO41, FBXO44, FBXW2, FBXW4, FBXW5, FBXW7, FBXW8, FBXW9, FBXW11, Fbxw17, LMO7
  CRL2 E3 ubiquitin ligase = complex of RBX1, CUL2, CUL2-box protein, ELOC, ELOB
  CUL2-box protein = any of VHL, FEM1A, FEM1B, FEM1C, LRR1
  RBX1:CUL3:BTB = complex of CUL3, RBX1, BTB proteins
  BTB proteins = any of KEAP1, KLHL13, KLHL20, KLHL21, ZBTB16, KLHL11, BTBD1, BTBD6, KBTBD7, KBTBD8, KCTD7, KLHL2, KLHL22, KLHL25, KLHL3, KLHL41, KLHL5, GAN, KCTD6
  CRL5 E3 ubiquitin ligase = complex of CUL5-box protein, CUL5, RNF7 (RBX2) homologue A0A8I6AAL1, ELOC, ELOB
  CUL5-box protein = any of ANKRD9, ASB1, ASB12, ASB13, Asb14, ASB16, ASB17, ASB18, Asb15, ASB4, ASB5, ASB6, ASB7, B5DF17, ASB9, CISH, LRRC41, B0BMZ0, SOCS2, SOCS3, SOCS5, SOCS6, B0BMX8, SPSB2, SPSB3, SPSB4, TULP4, B3DM89, A0A8I5Y8A6
  CRL E3 ubiquitin ligase:CAND1 = complex of CRL E3 ubiquitin ligases, CAND1
PMID: 18805092, 18851830, 23535663, 21863050, 11961546, 23453757, 12504026, 21463634, 15688063, 15537541, 19748355, 26632597, 23535662, 12504025, 12609982
Followed by: step 4

Reaction 4: COMMDs displace CAND1 from cytosolic CRL E3 ubiquitin ligase complexes
Inputs: COMMDs:CCDC22 + CRL E3 ubiquitin ligase:CAND1
Outputs: CRL E3 ubiquitin ligase:COMMDs:CCDC22 + CAND1
Compartment: cytosol
Where:
  CRL E3 ubiquitin ligase:COMMDs:CCDC22 = any of CRL1 E3 ubiquitin ligase:COMMDs:CCDC22, CRL2 E3 ubiquitin ligase:COMMDs:CCDC22, CRL3 E3 ubiquitin ligase:COMMDs:CCDC22, CRL5 E3 ubiquitin ligase:COMMDs:CCDC22
  CRL1 E3 ubiquitin ligase:COMMDs:CCDC22 = complex of SCF E3 ubiquitin ligase, COMMDs:CCDC22
  CRL2 E3 ubiquitin ligase:COMMDs:CCDC22 = complex of COMMDs:CCDC22, CRL2 E3 ubiquitin ligase
  CRL3 E3 ubiquitin ligase:COMMDs:CCDC22 = complex of COMMDs:CCDC22, RBX1:CUL3:BTB
  CRL5 E3 ubiquitin ligase:COMMDs:CCDC22 = complex of COMMDs:CCDC22, CRL5 E3 ubiquitin ligase
PMID: 23563313, 17183367, 15799966, 17497243, 21778237, 25355947
Followed by: step 15, step 5, step 9, step 7, step 18

Reaction 5: NEDD8:AcM-UBE2F binds CRL5 E3 ubiquitin ligase complex
Inputs: NEDD8-AcM-UBE2F + CRL5 E3 ubiquitin ligase:COMMDs:CCDC22 + DCUN1Ds
Outputs: NEDD8-AcM-UBE2F:CRL5 E3 ubiquitin ligase:COMMDs:CCDC22:DCUN1Ds
Compartment: cytosol
Where:
  NEDD8-AcM-UBE2F = complex of G76-NEDD8-C116-AcM-UBE2F, C116-AcM-UBE2F-G76-NEDD8
  G76-NEDD8-C116-AcM-UBE2F: with N-acetyl-L-methionine at 1, S-(glycyl)-L-cysteine (Cys-Gly) at 116
  C116-AcM-UBE2F-G76-NEDD8: with N-acetyl-L-methionine at 1, S-(glycyl)-L-cysteine (Cys-Gly) at 76
  DCUN1Ds = any of DCUN1D1, Dcun1d2, Dcun1d4, Dcun1d5, Dcun1d3
  NEDD8-AcM-UBE2F:CRL5 E3 ubiquitin ligase:COMMDs:CCDC22:DCUN1Ds = complex of NEDD8-AcM-UBE2F, CRL5 E3 ubiquitin ligase:COMMDs:CCDC22, DCUN1Ds
PMID: 18826954, 27030794, 25531226, 25314029, 21940857, 19250909, 26906416, 25349211, 23201271, 19617556, 18206966
Followed by: step 6

Reaction 6: AcM-UBE2F transfers NEDD8 to CRL5 E3 ubiquitin ligase complex
Inputs: NEDD8-AcM-UBE2F:CRL5 E3 ubiquitin ligase:COMMDs:CCDC22:DCUN1Ds
Outputs: NEDD8-CRL5 E3 ubiquitin ligase:COMMDs:CCDC22:DCUN1Ds + AcM-UBE2F
Compartment: cytosol
Enzyme or catalyst: NEDD8-AcM-UBE2F:CRL5 E3 ubiquitin ligase:COMMDs:CCDC22:DCUN1Ds, NEDD8 transferase activity (active unit: RNF7 (RBX2) homologue A0A8I6AAL1)
Where:
  NEDD8-CRL5 E3 ubiquitin ligase:COMMDs:CCDC22:DCUN1Ds = complex of COMMDs:CCDC22, NEDD8-CRL5 E3 ligase, DCUN1Ds
  NEDD8-CRL5 E3 ligase = complex of CUL5-box protein, RNF7 (RBX2) homologue A0A8I6AAL1, ELOC, ELOB, G76-NEDD8-K724-CUL5
  G76-NEDD8-K724-CUL5: with neddylated lysine at 724
  AcM-UBE2F: with N-acetyl-L-methionine at 1
PMID: 18805092, 12186903, 27030794, 25314029, 24076655, 15574592, 10597293
Followed by: step 17

Reaction 7: NEDD8:AcM-UBE2M binds CRL1 E3 ubiquitin ligase complex
Inputs: CRL1 E3 ubiquitin ligase:COMMDs:CCDC22 + NEDD8-AcM-UBE2M + DCUN1Ds
Outputs: NEDD8-AcM-UBE2M:CRL1 E3 ubiquitin ligase:COMMDs:CCDC22:DCUN1Ds
Compartment: cytosol
Where:
  NEDD8-AcM-UBE2M = complex of C111-AcM-UBE2M-G76-NEDD8, G76-NEDD8-C111-AcM-UBE2M (Chmp2a)
  C111-AcM-UBE2M-G76-NEDD8: with S-(glycyl)-L-cysteine (Cys-Gly) at 76
  G76-NEDD8-C111-AcM-UBE2M (Chmp2a): with S-(glycyl)-L-cysteine (Cys-Gly) at 111, N-acetyl-L-methionine at 1
  NEDD8-AcM-UBE2M:CRL1 E3 ubiquitin ligase:COMMDs:CCDC22:DCUN1Ds = complex of CRL1 E3 ubiquitin ligase:COMMDs:CCDC22, NEDD8-AcM-UBE2M, DCUN1Ds
PMID: 18826954, 25531226, 25314029, 21863050, 21940857, 19250909, 26906416, 25349211, 23201271, 19617556, 18206966, 16647857
Followed by: step 8

Reaction 8: AcM-UBE2M transfers NEDD8 to CRL1 E3 ubiquitin ligase complex
Inputs: NEDD8-AcM-UBE2M:CRL1 E3 ubiquitin ligase:COMMDs:CCDC22:DCUN1Ds
Outputs: AcM-UBE2M (Chmp2a) + NEDD8-CRL1 E3 ubiquitin ligase:COMMDs:CCDC22:DCUN1Ds
Compartment: cytosol
Enzyme or catalyst: NEDD8-AcM-UBE2M:CRL1 E3 ubiquitin ligase:COMMDs:CCDC22:DCUN1Ds, NEDD8 transferase activity (active unit: RBX1)
Inhibited by: CRL1 E3 ubiquitin ligase complex:MyrG-DCUN1D3 [plasma membrane]
Where:
  AcM-UBE2M (Chmp2a): with N-acetyl-L-methionine at 1
  NEDD8-CRL1 E3 ubiquitin ligase:COMMDs:CCDC22:DCUN1Ds = complex of NEDD8-CRL1 E3 ligase complex, COMMDs:CCDC22, DCUN1Ds
  NEDD8-CRL1 E3 ligase complex = complex of G76-NEDD8-K720-CUL1, SKP1, RBX1, F-box protein
  G76-NEDD8-K720-CUL1: with neddylated lysine at 720
  CRL1 E3 ubiquitin ligase complex:MyrG-DCUN1D3 = complex of Dcun1d3 {N-myristoylglycine at 2}, CRL1 E3 ubiquitin ligase:COMMDs:CCDC22
PMID: 18805092, 25314029, 24076655, 21863050, 15537541, 27565346, 10597293
Followed by: step 17

Reaction 9: NEDD8:AcM-UBE2M binds CRL2 E3 ubiquitin ligase complex
Inputs: CRL2 E3 ubiquitin ligase:COMMDs:CCDC22 + DCUN1D1,2,4,5 + NEDD8-AcM-UBE2M
Outputs: NEDD8-AcM-UBE2M:CRL2 E3 ubiquitin ligase:COMMDs:CCDC22:DCUN1D1,2,4,5
Compartment: cytosol
Where:
  DCUN1D1,2,4,5 = any of DCUN1D1, Dcun1d2, Dcun1d4, Dcun1d5
  NEDD8-AcM-UBE2M:CRL2 E3 ubiquitin ligase:COMMDs:CCDC22:DCUN1D1,2,4,5 = complex of CRL2 E3 ubiquitin ligase:COMMDs:CCDC22, DCUN1D1,2,4,5, NEDD8-AcM-UBE2M
PMID: 19250909, 23201271, 19617556, 18206966, 18826954, 25531226, 25314029, 21940857, 26906416, 27222660, 25349211, 24636985, 23401859
Followed by: step 10

Reaction 10: AcM-UBE2M transfers NEDD8 to CRL2 E3 ubiquitin ligase complex
Inputs: NEDD8-AcM-UBE2M:CRL2 E3 ubiquitin ligase:COMMDs:CCDC22:DCUN1D1,2,4,5
Outputs: AcM-UBE2M (Chmp2a) + NEDD8-CRL2 E3 ubiquitin ligase:COMMDs:CCDC22:DCUN1D1,2,4,5
Compartment: cytosol
Enzyme or catalyst: NEDD8-AcM-UBE2M:CRL2 E3 ubiquitin ligase:COMMDs:CCDC22:DCUN1D1,2,4,5, NEDD8 transferase activity (active unit: RBX1)
Where:
  NEDD8-CRL2 E3 ubiquitin ligase:COMMDs:CCDC22:DCUN1D1,2,4,5 = complex of COMMDs:CCDC22, NEDD8-CRL2 E3 ligase complex, DCUN1D1,2,4,5
  NEDD8-CRL2 E3 ligase complex = complex of RBX1, G76-NEDD8-K689-CUL2, CUL2-box protein, ELOC, ELOB
  G76-NEDD8-K689-CUL2: with neddylated lysine at 689
PMID: 18805092, 25314029, 27222660, 10597293, 24636985
Followed by: step 14, step 17, step 11

Reaction 11: VHL:EloB,C:NEDD8-CUL2:RBX1 complex binds hydroxyprolyl-HIF-alpha
Inputs: hydroxyPro-HIF-alpha + RBX1:NEDD8-CUL2:EloB,C:VHL:COMMDs:CCDC22:DCUN1D1,2,4,5
Outputs: RBX1:NEDD8-CUL2:EloB,C:VHL:COMMDs:CCDC22:DCUN1D1,2,4,5:hydroxyPro-HIF-alpha
Compartment: cytosol
Where:
  hydroxyPro-HIF-alpha = any of 2xHP-EPAS1, 2xHP-HIF1A, HP-HIF3A
  2xHP-EPAS1: with monohydroxylated proline at 405, monohydroxylated proline at 531
  2xHP-HIF1A: with monohydroxylated proline at 402, monohydroxylated proline at 564
  HP-HIF3A: with monohydroxylated proline at 492
  RBX1:NEDD8-CUL2:EloB,C:VHL:COMMDs:CCDC22:DCUN1D1,2,4,5 = complex of COMMDs:CCDC22, RBX1, VBC complex, G76-NEDD8-K689-CUL2, DCUN1D1,2,4,5
  VBC complex = complex of VHL, ELOC, ELOB
  RBX1:NEDD8-CUL2:EloB,C:VHL:COMMDs:CCDC22:DCUN1D1,2,4,5:hydroxyPro-HIF-alpha = complex of hydroxyPro-HIF-alpha, RBX1:NEDD8-CUL2:EloB,C:VHL:COMMDs:CCDC22:DCUN1D1,2,4,5
PMID: 17132228, 27222660, 22466964, 22537386, 23401859
Followed by: step 12

Reaction 12: VHL:EloB,C:NEDD8-CUL2:RBX1 complex ubiquitinylates HIF-alpha
Inputs: RBX1:NEDD8-CUL2:EloB,C:VHL:COMMDs:CCDC22:DCUN1D1,2,4,5:hydroxyPro-HIF-alpha + UBE2D1,2,3:Ubiquitin
Outputs: UBE2D1,2,3 + ub-hydroxyPro-HIF-alpha:VHL:EloB:EloC:NEDD8-CUL2:RBX1:COMMDs:CCDC22:DCUN1D1,2,4,5
Compartment: cytosol
Enzyme or catalyst: RBX1:NEDD8-CUL2:EloB,C:VHL:COMMDs:CCDC22:DCUN1D1,2,4,5:hydroxyPro-HIF-alpha, ubiquitin-protein transferase activity (active unit: G76-NEDD8-K689-CUL2) (EC 6.3.2.19)
Inhibited by: RBX1:NEDD8-CUL2:EloB,C:VHL:COMMDs:CCDC22:DCUN1D1,2,4,5:UBXN7
Where:
  UBE2D1,2,3:Ubiquitin = complex of UBE2D1,2,3, ubiquitin
  UBE2D1,2,3 = any of UBE2D1, UBE2D2, UBE2D3
  ubiquitin = any of Uba52(1-76), Ubc(1-76), UBB(1-76), Rps27a(1-76)
  ub-hydroxyPro-HIF-alpha:VHL:EloB:EloC:NEDD8-CUL2:RBX1:COMMDs:CCDC22:DCUN1D1,2,4,5 = complex of ub-hydroxyPro-HIF-alpha, RBX1:NEDD8-CUL2:EloB,C:VHL:COMMDs:CCDC22:DCUN1D1,2,4,5
  ub-hydroxyPro-HIF-alpha = complex of ubiquitin, hydroxyPro-HIF-alpha
  RBX1:NEDD8-CUL2:EloB,C:VHL:COMMDs:CCDC22:DCUN1D1,2,4,5:UBXN7 = complex of RBX1:NEDD8-CUL2:EloB,C:VHL:COMMDs:CCDC22:DCUN1D1,2,4,5, UBXN7
PMID: 10535940, 10973499, 12538644, 12101228, 10878807, 9891082, 11454738
Followed by: step 13

Reaction 13: 26S proteasome degrades HIFalpha
Inputs: ub-hydroxyPro-HIF-alpha:VHL:EloB:EloC:NEDD8-CUL2:RBX1:COMMDs:CCDC22:DCUN1D1,2,4,5
Outputs: ubiquitin + RBX1:NEDD8-CUL2:EloB,C:VHL:COMMDs:CCDC22:DCUN1D1,2,4,5
Compartment: cytosol
Enzyme or catalyst: 26S proteasome, endopeptidase activity
Where:
  26S proteasome = complex of 20S core particle, 19S regulatory particle
  20S core particle = complex of 2 20S CP outer ring, 2 20S CP inner ring
  20S CP outer ring = complex of PSMA2, PSMA4, PSMA3, PSMA5, PSMA7, PSMA6, PSMA1
  20S CP inner ring = complex of PSMB2, PSMB4, PSMB1, Homologues of PSMB6, PSMB3, PSMB5, PSMB7
  Homologues of PSMB6 = any of Psmb6l1(35-239), PSMB6
  19S regulatory particle = complex of 19S RP base, 19S RP lid
  19S RP base = complex of PSMC2:PSMC1:PSMD2, ADRM1, PSMC4:PSMC5, PSMC3:PSMC6, PSMD1
  PSMC2:PSMC1:PSMD2 = complex of PSMC2:PSMC1, PSMD2
  PSMC2:PSMC1 = complex of PSMC1, PSMC2
  PSMC4:PSMC5 = complex of PSMC5, PSMC4
  PSMC3:PSMC6 = complex of PSMC3, Ghost homologue of PSMC6
  19S RP lid = complex of PSMD8, 19S RP lid particle 2
  19S RP lid particle 2 = complex of 19S RP Lid Module 1, 19S RP lid particle 3
  19S RP Lid Module 1 = complex of PSMD11, PSMD7:PSMD12:PSMD13:PSMD14
  PSMD7:PSMD12:PSMD13:PSMD14 = complex of PSMD12, PSMD13, Q4V8E2, PSMD7
  19S RP lid particle 3 = complex of A0A8I5ZNE7, Ghost homologue of SEM1, PSMD6
PMID: 11292861, 11292862, 12101228, 11454738

Reaction 14: VHL:EloB,C:NEDD8-CUL2:RBX1 complex binds UBXN7
Inputs: RBX1:NEDD8-CUL2:EloB,C:VHL:COMMDs:CCDC22:DCUN1D1,2,4,5 + UBXN7
Outputs: RBX1:NEDD8-CUL2:EloB,C:VHL:COMMDs:CCDC22:DCUN1D1,2,4,5:UBXN7
Compartment: cytosol
Inhibited by: MUL1 dimer [mitochondrial outer membrane]
Where:
  MUL1 dimer = complex of 2 MUL1
PMID: 17132228, 33444648, 27222660, 22466964, 32005965, 22537386, 23401859

Reaction 15: NEDD8:AcM-UBE2M binds CRL3 E3 ubiquitin ligase complex
Inputs: DCUN1D1,2,4,5 + NEDD8-AcM-UBE2M + CRL3 E3 ubiquitin ligase:COMMDs:CCDC22
Outputs: NEDD8-AcM-UBE2M:CRL3 E3 ubiquitin ligase :DCUN1D1,2,4,5
Compartment: cytosol
Where:
  NEDD8-AcM-UBE2M:CRL3 E3 ubiquitin ligase :DCUN1D1,2,4,5 = complex of DCUN1D1,2,4,5, NEDD8-AcM-UBE2M, CRL3 E3 ubiquitin ligase:COMMDs:CCDC22
PMID: 18826954, 25531226, 25314029, 21940857, 30610225, 19250909, 26906416, 25349211, 23201271, 19617556, 18206966, 23912815
Followed by: step 16

Reaction 16: AcM-UBE2M transfers NEDD8 to CRL3 E3 ubiquitin ligase complex
Inputs: NEDD8-AcM-UBE2M:CRL3 E3 ubiquitin ligase :DCUN1D1,2,4,5
Outputs: AcM-UBE2M (Chmp2a) + NEDD8-CRL3 E3 ubiquitin ligase:COMMDs:CCDC22:DCUN1D1,2,4,5
Compartment: cytosol
Enzyme or catalyst: NEDD8-AcM-UBE2M:CRL3 E3 ubiquitin ligase :DCUN1D1,2,4,5, NEDD8 transferase activity (active unit: RBX1)
Where:
  NEDD8-CRL3 E3 ubiquitin ligase:COMMDs:CCDC22:DCUN1D1,2,4,5 = complex of COMMDs:CCDC22, NEDD8-CUL3:RBX1:BTB, DCUN1D1,2,4,5
  NEDD8-CUL3:RBX1:BTB = complex of G76-NEDD8-K712-CUL3, RBX1, BTB proteins
  G76-NEDD8-K712-CUL3: with neddylated lysine at 712
PMID: 18805092, 25314029, 10597293, 23912815
Followed by: step 17

Reaction 17: COP9 signalosome deneddylates cytosolic CRL E3 ubiquitin ligase complexes
Inputs: NEDD8 CRL E3 ubiquitin ligases:COMMDs:CCDC22:DCUN1Ds
Outputs: NEDD8 + CRL E3 ubiquitin ligase complex:COMMDs:CCDC22:DCUN1Ds
Compartment: cytosol
Enzyme or catalyst: COP9, deNEDDylase activity
Where:
  NEDD8 CRL E3 ubiquitin ligases:COMMDs:CCDC22:DCUN1Ds = any of NEDD8-CRL1 E3 ubiquitin ligase:COMMDs:CCDC22:DCUN1Ds, NEDD8-CRL2 E3 ubiquitin ligase:COMMDs:CCDC22:DCUN1D1,2,4,5, NEDD8-CRL3 E3 ubiquitin ligase:COMMDs:CCDC22:DCUN1D1,2,4,5, NEDD8-CRL5 E3 ubiquitin ligase:COMMDs:CCDC22:DCUN1Ds
  CRL E3 ubiquitin ligase complex:COMMDs:CCDC22:DCUN1Ds = any of CRL1 E3 ubiquitin ligase:COMMDs:CCDC22:DCUN1Ds, CRL2 E3 ubiquitin ligase:COMMDs:CCDC22:DCUN1D1,2,4,5, CRL3 E3 ubiquitin ligase:COMMDs:CCDC22:DCUN1D1,2,4,5, CRL5 E3 ubiquitin ligase:COMMDs:CCDC22:DCUN1Ds
  CRL1 E3 ubiquitin ligase:COMMDs:CCDC22:DCUN1Ds = complex of SCF E3 ubiquitin ligase, COMMDs:CCDC22, DCUN1Ds
  CRL2 E3 ubiquitin ligase:COMMDs:CCDC22:DCUN1D1,2,4,5 = complex of COMMDs:CCDC22, DCUN1D1,2,4,5, CRL2 E3 ubiquitin ligase
  CRL3 E3 ubiquitin ligase:COMMDs:CCDC22:DCUN1D1,2,4,5 = complex of COMMDs:CCDC22, DCUN1D1,2,4,5, RBX1:CUL3:BTB
  CRL5 E3 ubiquitin ligase:COMMDs:CCDC22:DCUN1Ds = complex of COMMDs:CCDC22, CRL5 E3 ubiquitin ligase, DCUN1Ds
  COP9 = complex of COPS8, COPS4, COPS5, COPS2, COPS3, GPS1, COP9 signalosome complex subunit 7, COPS6
  COP9 signalosome complex subunit 7 = any of COPS7A, COPS7B
PMID: 16943200, 17183367, 18926707, 23583660, 22959436, 23535663, 16401342, 18093314, 19748355, 23453757, 23535662
Followed by: step 24

Reaction 18: MyrG-DCUN1D3 binds CRL1 E3 ubiquitin ligase complex
Inputs: Dcun1d3 {N-myristoylglycine at 2} [plasma membrane] + CRL1 E3 ubiquitin ligase:COMMDs:CCDC22 [cytosol]
Outputs: CRL1 E3 ubiquitin ligase complex:MyrG-DCUN1D3 [plasma membrane]
PMID: 25349211

Reaction 19: NEDD8:AcM-UBE2M binds CRL4 E3 ubiquitin ligase complex
Inputs: DCUN1D1,2,4,5 + CRL4 E3 ubiquitin ligase:COMMDs:CCDC22 + NEDD8-AcM-UBE2M
Outputs: NEDD8-AcM-UBE2M:CRL4 E3 ubiquitin ligase:COMMDs:CCDC22:DCUND1,2,4,5
Compartment: nucleoplasm
Where:
  NEDD8-AcM-UBE2M:CRL4 E3 ubiquitin ligase:COMMDs:CCDC22:DCUND1,2,4,5 = complex of DCUN1D1,2,4,5, CRL4 E3 ubiquitin ligase:COMMDs:CCDC22, NEDD8-AcM-UBE2M
PMID: 26460955, 18826954, 26344709, 25531226, 25314029, 19250909, 26906416, 25349211, 23201271, 19617556, 18206966
Followed by: step 20

Reaction 20: AcM-UBE2M transfers NEDD8 to CRL4 E3 ubiquitin ligase complex
Inputs: NEDD8-AcM-UBE2M:CRL4 E3 ubiquitin ligase:COMMDs:CCDC22:DCUND1,2,4,5
Outputs: NEDD8-CRL4 E3 ubiquitin ligase:COMMDs:CCDC22:DCUN1D1,2,4,5 + AcM-UBE2M (Chmp2a)
Compartment: nucleoplasm
Enzyme or catalyst: NEDD8-AcM-UBE2M:CRL4 E3 ubiquitin ligase:COMMDs:CCDC22:DCUND1,2,4,5, NEDD8 transferase activity (active unit: RBX1)
Where:
  NEDD8-CRL4 E3 ubiquitin ligase:COMMDs:CCDC22:DCUN1D1,2,4,5 = complex of DCUN1D1,2,4,5, COMMDs:CCDC22, NEDD8-CRL4 E3 ligase complex
  NEDD8-CRL4 E3 ligase complex = complex of RBX1, NEDD8:CUL4, DCAF protein, DDB1
  NEDD8:CUL4 = any of G76-NEDD8-K705-CUL4A homologue F7FNG5, G76-NEDD8-K859-CUL4B
  G76-NEDD8-K705-CUL4A homologue F7FNG5: with neddylated lysine at 705
  G76-NEDD8-K859-CUL4B: with neddylated lysine at 859
PMID: 18805092, 26460955, 26344709, 25314029, 10597293
Followed by: step 21

Reaction 21: COP9 signalosome deneddylates nuclear CRL4 E3 ubiquitin ligase complex
Inputs: NEDD8-CRL4 E3 ubiquitin ligase:COMMDs:CCDC22:DCUN1D1,2,4,5
Outputs: NEDD8 + CRL4 E3 ubiquitin ligase:COMMDs:CCDC22:DCUN1D1,2,4,5
Compartment: nucleoplasm
Enzyme or catalyst: COP9 signalosome, deNEDDylase activity (active unit: COPS5)
Where:
  CRL4 E3 ubiquitin ligase:COMMDs:CCDC22:DCUN1D1,2,4,5 = complex of RBX1:CUL4:DDB1:DCAFs, DCUN1D1,2,4,5, COMMDs:CCDC22
  COP9 signalosome = complex of COPS6, COPS4, COPS7, COPS5, COPS2, COPS8, GPS1, COPS3
  COPS7 = any of COPS7A, COPS7B
PMID: 16943200, 18926707, 23583660, 22959436, 23535663, 16401342, 18093314, 19748355, 23535662

Reaction 22: UCHL3, SENP8 cleave NEDD8
Inputs: UCHL3,SENP8:NEDD8(1-88) + H2O
Outputs: UCHL3,SENP8:NEDD8 + NEDD8(77-81)
Compartment: cytosol
Enzyme or catalyst: UCHL3,SENP8:NEDD8(1-88), deNEDDylase activity (active unit: UCHL3,SENP8)
Where:
  UCHL3,SENP8:NEDD8(1-88) = complex of UCHL3,SENP8, NEDD8(1-81)
  UCHL3,SENP8 = any of UCHL3, SENP8
  UCHL3,SENP8:NEDD8 = complex of UCHL3,SENP8, NEDD8
PMID: 18782863, 10713173, 9790970
Followed by: step 23

Reaction 23: Release of mature NEDD8
Inputs: UCHL3,SENP8:NEDD8
Outputs: UCHL3,SENP8 + NEDD8
Compartment: cytosol
PMID: 9790970, 12759363
Followed by: step 24

Reaction 24: NEDD8 and UBD bind NUB1 and the 26S proteasome
Inputs: NEDD8,UBD + 26S proteasome + NUB1-1
Outputs: NEDD8,UBD:NUB1:26S proteasome
Compartment: cytosol
Where:
  NEDD8,UBD = any of NEDD8, UBD
  NEDD8,UBD:NUB1:26S proteasome = complex of NEDD8,UBD, 26S proteasome, NUB1-1
PMID: 14757770, 12816948, 22306028, 11585840, 11259415, 23333871, 16707496, 16171779
Followed by: step 25

Reaction 25: 26S- and NUB1-mediated degradation of NEDD8, UBD and their conjugates
Inputs: NEDD8,UBD:NUB1:26S proteasome
Outputs: 26S proteasome + NUB1-1
Compartment: cytosol
PMID: 22306028, 11585840, 23333871, 16707496, 16171779

Reaction 26: KEAP1:NEDD8-CUL3:RBX1 complex ubiquitinates NFE2L2
Inputs: KEAP1:NEDD8-CUL3:RBX1:NFE2L2 + 3 ubiquitin
Outputs: ub-NFE2L2:KEAP1:NEDD8-CUL3:RBX1
Compartment: cytosol
Enzyme or catalyst: KEAP1:NEDD8-CUL3:RBX1:NFE2L2, ubiquitin protein ligase activity (active unit: RBX1) (EC 2.3.2.-)
Inhibited by: NFE2L2 inducers:KEAP1:CUL3:RBX1:NFE2L2 | ROS
Where:
  KEAP1:NEDD8-CUL3:RBX1:NFE2L2 = complex of NFE2L2, 2 KEAP1:NEDD8-CUL3:RBX1
  KEAP1:NEDD8-CUL3:RBX1 = complex of G76-NEDD8-K712-CUL3, RBX1, KEAP1
  ub-NFE2L2:KEAP1:NEDD8-CUL3:RBX1 = complex of ub-NFE2L2, 2 KEAP1:NEDD8-CUL3:RBX1
  ub-NFE2L2: with ubiquitinylated lysine
  NFE2L2 inducers:KEAP1:CUL3:RBX1:NFE2L2 = complex of KEAP1:NEDD8-CUL3:RBX1:NFE2L2, NFE2L2 inducers
  NFE2L2 inducers = any of sulforaphane, MMF, DMF
  sulforaphane = sulforaphane [Guide to Pharmacology:6569]
  MMF = monomethyl fumarate [Guide to Pharmacology:5786]
  DMF = dimethyl fumarate [Guide to Pharmacology:7045]
  ROS = reactive oxygen species
PMID: 15367669, 32284348, 15282312
Followed by: step 28

Reaction 27: UBXN7 binds VCP hexamer:UBF1:NPLOC4
Inputs: NPLOC4:UFD1:VCP hexamer + UBXN7
Outputs: UBXN7:NPLOC4:UBF1:VCP hexamer
Compartment: cytosol
Where:
  NPLOC4:UFD1:VCP hexamer = complex of NPLOC4:UFD1, VCP hexamer
  NPLOC4:UFD1 = complex of UFD1, NPLOC4
  VCP hexamer = complex of 6 VCP
  UBXN7:NPLOC4:UBF1:VCP hexamer = complex of NPLOC4:UFD1, VCP hexamer, UBXN7
PMID: 28115426, 18775313
Followed by: step 28

Reaction 28: UBXN7:UBF1:NPLOC4:VCP hexamer binds NFE2L2:CRL3 complex
Inputs: ub-NFE2L2:KEAP1:NEDD8-CUL3:RBX1 + UBXN7:NPLOC4:UBF1:VCP hexamer
Outputs: ub-NFE2L2:KEAP1:NEDD8-CUL3:RBX1:UBXN7:UBF1:NPLOC4:VCP hexamer
Compartment: cytosol
Where:
  ub-NFE2L2:KEAP1:NEDD8-CUL3:RBX1:UBXN7:UBF1:NPLOC4:VCP hexamer = complex of ub-NFE2L2:KEAP1:NEDD8-CUL3:RBX1, UBXN7:NPLOC4:UBF1:VCP hexamer
PMID: 28115426, 15652483, 33444648, 10811609, 29153394, 11733065
Followed by: step 29

Reaction 29: Ubiquitinated NFE2L2 is extracted from CRL3 complex for degradation
Inputs: ub-NFE2L2:KEAP1:NEDD8-CUL3:RBX1:UBXN7:UBF1:NPLOC4:VCP hexamer
Outputs: ub-NFE2L2 + UBXN7:NPLOC4:UBF1:VCP hexamer + 2 KEAP1:NEDD8-CUL3:RBX1
Compartment: cytosol
PMID: 28115426, 33444648, 29153394
Followed by: step 30

Reaction 30: 26S proteasome degrades Ub-NFE2L2
Inputs: ub-NFE2L2
Outputs: ubiquitin
Compartment: cytosol
Enzyme or catalyst: 26S proteasome, endopeptidase activity
PMID: 12682069, 15282312

Reaction 31: NEDD8:AcM-UBE2M binds CUL9:RBX1 ubiquitin ligase complex
Inputs: CUL9:RBX1 + NEDD8-AcM-UBE2M
Outputs: NEDD8-AcM-UBE2M:CUL9:RBX1
Compartment: cytosol
Where:
  CUL9:RBX1 = complex of CUL9, RBX1
  NEDD8-AcM-UBE2M:CUL9:RBX1 = complex of CUL9:RBX1, NEDD8-AcM-UBE2M
PMID: 12526791, 24793696, 17332328, 16547496
Followed by: step 32

Reaction 32: AcM-UBE2M transfers NEDD8 to CUL9:RBX1
Inputs: NEDD8-AcM-UBE2M:CUL9:RBX1
Outputs: AcM-UBE2M (Chmp2a) + NEDD8-CUL9:RBX1
Compartment: cytosol
Enzyme or catalyst: NEDD8-AcM-UBE2M:CUL9:RBX1, NEDD8 transferase activity (active unit: AcM-UBE2M (Chmp2a))
Where:
  NEDD8-CUL9:RBX1 = complex of RBX1, G76-NEDD8-K1881-CUL9
  G76-NEDD8-K1881-CUL9: with neddylated lysine at 1881
PMID: 18805092, 24793696, 17332328, 11069780, 21447816, 10597293
Followed by: step 33, step 34

Reaction 33: CUL9:RBX1 ubiquitinates BIRC5
Inputs: 3 ubiquitin + BIRC5
Outputs: ub-BIRC5 (Birc5)
Compartment: cytosol
Enzyme or catalyst: NEDD8-CUL9:RBX1, ubiquitin protein ligase activity (active unit: G76-NEDD8-K1881-CUL9) (EC 2.3.2.-)
Inhibited by: NEDD8-CUL9:RBX1:CUL7:CCDC8:OBSL1
Where:
  ub-BIRC5 (Birc5): with ubiquitinylated lysine
  NEDD8-CUL9:RBX1:CUL7:CCDC8:OBSL1 = complex of CUL7:CCDC8:OBSL1, NEDD8-CUL9:RBX1
  CUL7:CCDC8:OBSL1 = complex of OBSL1, CUL7, CCDC8
PMID: 24793696, 11069780, 21447816, 24793695

Reaction 34: NEDD8-CUL9:RBX1 binds CUL7:CCDC8:OBSL1
Inputs: CUL7:CCDC8:OBSL1 + NEDD8-CUL9:RBX1
Outputs: NEDD8-CUL9:RBX1:CUL7:CCDC8:OBSL1
Compartment: cytosol
PMID: 24793696, 17332328, 24793695

Reaction 35: MUL1 ubiquitinates UBXN7
Inputs: 3 ubiquitin + UBXN7
Outputs: ub-UBXN7
Compartment: cytosol
Enzyme or catalyst: MUL1 dimer [mitochondrial outer membrane], ubiquitin protein ligase activity (EC 2.3.2.-)
Where:
  ub-UBXN7: with ubiquitinylated lysine at 14, ubiquitinylated lysine at 412
PMID: 28115426, 33444648, 10535940, 12538644, 15367669, 32005965, 10878807, 12101228, 15282312, 15572695, 9887101, 10973499, 15601839
Followed by: step 36

Reaction 36: ub UBXN7 is degraded by the 26S proteasome
Inputs: ub-UBXN7
Outputs: ubiquitin
Compartment: cytosol
Enzyme or catalyst: 26S proteasome, endopeptidase activity
PMID: 33444648, 32005965

Participating genes (205): A0A8I5Y8A6, A0A8I5ZNE7, A0A8I6A5I4, A0A8I6AAL1, Adrm1, Ankrd9, Asb1, Asb12, Asb13, Asb14, Asb15, Asb16, Asb17, Asb18, Asb4, Asb5, Asb6, Asb7, Asb9, B0BMX8, B0BMZ0, B2GUZ0, B2RZ68, B3DM89, B5DF17, Birc5, Btbd1, Btbd6, Btrc, Cand1, Ccdc22, Ccdc8, Ccnf, Chmp2a, Cish, Commd10, Commd2, Commd3, Commd4, Commd5, Commd6, Commd7, Commd8, Commd9, Cop1, Cops2, Cops3, Cops4, Cops5, Cops6, Cops7a, Cops7b, Cops8, Cul1, Cul2, Cul3, Cul4b, Cul5, Cul7, Cul9, Dcaf10, Dcaf11, Dcaf13, Dcaf17, Dcaf4, Dcaf5, Dcaf6, Dcaf8, Dcun1d1, Dcun1d2, Dcun1d3, Dcun1d4, Dcun1d5, Dda1, Ddb1, Ddb2, Dtl, Elob, Eloc, Epas1, F7FNG5, Fbxl15, Fbxl16, Fbxl19, Fbxl21, Fbxl3, Fbxl4, Fbxl5, Fbxl7, Fbxo10, Fbxo11, Fbxo15, Fbxo17, Fbxo2, Fbxo21, Fbxo22, Fbxo27, Fbxo30, Fbxo31, Fbxo32, Fbxo4, Fbxo40, Fbxo41, Fbxo44, Fbxo6, Fbxo7, Fbxo9, Fbxw11, Fbxw17, Fbxw2, Fbxw4, Fbxw5, Fbxw7, Fbxw8, Fbxw9, Fem1a, Fem1b, Fem1c, Gan, Gps1, Hif1a, Hif3a, Kbtbd7, Kbtbd8, Kctd6, Kctd7, Keap1, Klhl11, Klhl13, Klhl2, Klhl20, Klhl21, Klhl22, Klhl25, Klhl3, Klhl41, Klhl5, Lmo7, Lrr1, Lrrc41, Mul1, Nedd8, Nfe2l2, Nploc4, Nub1, Obsl1, Psma1, Psma2, Psma3, Psma4, Psma5, Psma6, Psma7, Psmb1, Psmb2, Psmb3, Psmb4, Psmb5, Psmb6, Psmb6l1, Psmb7, Psmc1, Psmc2, Psmc3, Psmc4, Psmc5, Psmd1, Psmd11, Psmd12, Psmd13, Psmd2, Psmd6, Psmd7, Psmd8, Q4V8E2, Rbbp5, Rbbp7, Rbx1, Rps27a, Senp8, Skp1, Socs2, Socs3, Socs5, Socs6, Spsb2, Spsb3, Spsb4, Tulp4, Uba52, Ubb, Ubc, Ubd, Ube2d1, Ube2d2, Ube2d3, Ube2f, Ubxn7, Uchl3, Ufd1, Vcp, Vhl, Wdr5, Wdtc1, Zbtb16